# Protein homeostasis > ubiquitin-proteasome system > ubiquitin-fold protein conjugation > Cullin-based ubiquitylation complexes > SKP1-CUL1-FBX (SCF) E3 ubiquitin ligase complexes > F-BOX substrate adaptor activities > substrate adaptor (EDL)

Organism: Saccharum spontaneum
Source: MapMan bin assignment (PLAZA 5.0)

Genes assigned to this bin (10):
Sspon.01G0012610-2D Sspon.02G0034280-1B Sspon.01G0012620-1A Sspon.03G0004250-1A Sspon.03G0004250-3D Sspon.01G0012620-2C Sspon.03G0004250-1P Sspon.03G0004250-2B Sspon.02G0034280-2D Sspon.01G0012610-1A

Identifier: 19.2.2.8.1.4.2
Parent bin: Protein homeostasis > ubiquitin-proteasome system > ubiquitin-fold protein conjugation > Cullin-based ubiquitylation complexes > SKP1-CUL1-FBX (SCF) E3 ubiquitin ligase complexes > F-BOX substrate adaptor activities
